Organism: Petunia axillaris
Source: MapMan bin assignment (PLAZA 5.0)

Genes assigned to this bin (8):
Peaxi162Scf00015g00219, Peaxi162Scf00047g02033, Peaxi162Scf00076g00319, Peaxi162Scf00128g00446, Peaxi162Scf00196g00087, Peaxi162Scf00314g00535, Peaxi162Scf00921g00259, Peaxi162Scf01087g00001

MapMan bin: Protein modification > phosphorylation > protein dual-specifity phosphatase families > MAP-kinase phosphatase
Identifier: 18.4.27.1
Parent bin: Protein modification > phosphorylation > protein dual-specifity phosphatase families
